Regulon: Tp6g29080 targets
Species: Thellungiella parvula
Database: PlantRegMap
Method: promoter scan with the factor's binding motif, no further support

Genes with the motif in their promoter (263):
Tp5g29300, Tp7g24980, Tp5g00100, Tp1g16450, Tp5g04100, Tp4g21080, Tp5g31550, Tp2g14940, Tp6g35260, Tp1g01610, Tp2g25790, Tp3g17680, Tp2g20650, Tp6g38660, Tp5g31560, Tp5g06390, Tp7g36200, Tp7g23980, Tp3g33490, Tp1g01980, Tp5g23420, Tp7g12170, Tp6g07430, Tp1g32320, Tp5g11320,
Tp7g17030, Tp5g10800, Tp6g15290, Tp7g17670, Tp7g33830, Tp3g12820, Tp7g27310, Tp5g28920, Tp5g24040, Tp3g03280, Tp7g35290, Tp4g13300, Tp5g01020, Tp1g38590, Tp5g05250, Tp4g21230, Tp6g27610, Tp4g05660, Tp3g15160, Tp7g24810, Tp4g00760, Tp6g15920, Tp7g30590, Tp7g32180, Tp3g01180,
Tp1g18690, Tp6g00760, Tp6g38870, Tp2g25160, Tp1g11950, Tp2g29180, Tp5g29550, Tp1g03420, Tp2g15360, Tp2g17560, Tp2g24310, Tp6g18030, Tp6g28460, Tp7g13060, Tp1g00420, Tp1g16520, Tp1g41170, Tp2g11550, Tp6g23110, Tp1g41160, Tp3g02110, Tp1g26290, Tp6g27860, Tp6g32480, Tp4g26550,
Tp2g27360, Tp5g17510, Tp6g28540, Tp2g02780, Tp2g03300, Tp5g05360, Tp7g26610, Tp4g28960, Tp6g35590, Tp2g02330, Tp2g14550, Tp2g04790, Tp3g33480, Tp2g15560, Tp1g14950, Tp7g34970, Tp3g20140, Tp7g35330, Tp1g34390, Tp7g31900, Tp6g39860, Tp5g30250, Tp2g04050, Tp1g06100, Tp3g04580,
Tp4g26070, Tp4g11350, Tp2g23110, Tp6g21950, Tp1g06380, Tp6g40960, Tp6g31690, Tp2g12480, Tp5g32910, Tp7g19160, Tp5g11080, Tp3g15540, Tp6g18520, Tp2g20350, Tp3g23540, Tp7g30270, Tp1g30280, Tp7g13870, Tp6g23040, Tp6g03800, Tp7g30260, Tp6g14320, Tp1g03760, Tp7g25880, Tp2g27690,
Tp5g30990, Tp6g29230, Tp2g27950, Tp6g30990, Tp6g15910, Tp3g19060, Tp5g12560, Tp7g27200, Tp2g00120, Tp2g21540, Tp5g35610, Tp1g05550, Tp4g13250, Tp3g12470, Tp1g00160, Tp7g28010, Tp3g00410, Tp2g30180, Tp6g26700, Tp5g29800, Tp5g23840, Tp7g29010, Tp4g27710, Tp6g23760, Tp5g32890,
Tp6g22720, Tp5g17250, Tp4g00670, Tp7g12340, Tp1g14940, Tp5g25870, Tp5g09960, Tp6g31490, Tp5g05110, Tp7g09390, Tp4g29660, Tp1g08470, Tp2g20530, Tp2g10550, Tp3g04590, Tp7g36270, Tp2g21730, Tp7g32700, Tp1g02380, Tp6g20750, Tp6g31640, Tp6g33010, Tp7g20310, Tp1g15990, Tp5g16990,
Tp6g07760, Tp7g18230, Tp1g37860, Tp7g04170, Tp7g36210, Tp2g07920, Tp6g30040, Tp6g34190, Tp7g20960, Tp2g11810, Tp4g10280, Tp2g29110, Tp3g08230, Tp2g12140, Tp1g00430, Tp3g08240, Tp7g01990, Tp3g29460, Tp3g04480, Tp7g15570, Tp7g28710, Tp7g25590, Tp1g22570, Tp2g21210, Tp2g11080,
Tp1g35950, Tp3g10840, Tp2g22820, Tp6g29810, Tp7g00660, Tp7g34560, Tp6g18040, Tp1g02260, Tp3g04620, Tp3g27450, Tp2g20050, Tp2g14900, Tp6g29900, Tp1g16920, Tp7g32950, Tp2g25860, Tp5g05240, Tp2g22650, Tp6g23090, Tp4g18860, Tp7g24130, Tp6g22850, Tp3g04530, Tp1g26880, Tp6g36180,
Tp6g36080, Tp6g08970, Tp5g17520, Tp3g06850, Tp1g39790, Tp7g19550, Tp2g13880, Tp2g25130, Tp1g35960, Tp4g20970, Tp7g20180, Tp2g08530, Tp6g27630, Tp2g20600, Tp3g22580, Tp3g29950, Tp4g25710, Tp3g17670, Tp6g26690, Tp6g31700, Tp3g22920, Tp6g27820, Tp6g36300, Tp4g17140, Tp4g13590,
Tp4g26060, Tp7g01290, Tp4g11390, Tp4g25890, Tp7g06200, Tp4g25370, Tp2g01190, Tp1g00640, Tp6g21300, Tp3g20070, Tp5g08230, Tp1g16160, Tp5g13440
